# Steroid hormone biosynthesis - Emydura macquarii macquarii (eastern short-necked turtle)
KEGG pathway emq00140
Organism: Emydura macquarii macquarii (eastern short-necked turtle) (Eukaryotes > Animals > Reptiles > Testudines)
The steps and any description are KEGG's general ones. This genome's genes are matched to them by orthology.
Only part of this genome's gene assignments is listed here.
Class: Metabolism > Lipid metabolism

Steroid hormone biosynthesis, cholesterol => pregnenolone => progesterone (module M00107, partly present):
Step 1: Cholesterol => 20alpha-Hydroxycholesterol. Cholesterol + Oxygen + 2 H+ + 2 Reduced adrenal ferredoxin <=> 20alpha-Hydroxycholesterol + H2O + 2 Oxidized adrenal ferredoxin (R01454, EC 1.14.15.6). Catalysed by cholesterol monooxygenase (side-chain-cleaving): CYP11A1 (137149674).
Step 2: 20alpha-Hydroxycholesterol => 20alpha,22beta-Dihydroxycholesterol. 20alpha-Hydroxycholesterol + Oxygen + 2 Reduced adrenal ferredoxin + 2 H+ <=> 20alpha,22beta-Dihydroxycholesterol + H2O + 2 Oxidized adrenal ferredoxin (R04854, EC 1.14.15.6). Catalysed by cholesterol monooxygenase (side-chain-cleaving): CYP11A1.
Step 3: From the substrate of step 1: Cholesterol => 22(R)-Hydroxycholesterol. Cholesterol + Oxygen + 2 Reduced adrenal ferredoxin + 2 H+ <=> 22(R)-Hydroxycholesterol + H2O + 2 Oxidized adrenal ferredoxin (R02723, EC 1.14.15.6). Catalysed by cholesterol monooxygenase (side-chain-cleaving): CYP11A1.
Step 4: 22(R)-Hydroxycholesterol => 20alpha,22beta-Dihydroxycholesterol. 22(R)-Hydroxycholesterol + Oxygen + 2 Reduced adrenal ferredoxin + 2 H+ <=> 20alpha,22beta-Dihydroxycholesterol + H2O + 2 Oxidized adrenal ferredoxin (R04855, EC 1.14.15.6). Catalysed by cholesterol monooxygenase (side-chain-cleaving): CYP11A1.
Step 5: 20alpha,22beta-Dihydroxycholesterol => Pregnenolone. 20alpha,22beta-Dihydroxycholesterol + Oxygen + 2 Reduced adrenal ferredoxin + 2 H+ <=> 4-Methylpentanal + Pregnenolone + 2 H2O + 2 Oxidized adrenal ferredoxin (R03933, EC 1.14.15.6). Catalysed by cholesterol monooxygenase (side-chain-cleaving): CYP11A1.
Step 6: Pregnenolone <=> Progesterone. Reaction R02216.

Further reactions:
* Androsterone => Androstan-3alpha,17beta-diol. Androstan-3alpha,17beta-diol + NAD+ <=> Androsterone + NADH + H+ (R13039, EC 1.1.1.-). Catalysed by hydroxysteroid 17beta dehydrogenase 11: 137159196.
* Androstenedione <=> Testosterone. Testosterone + NAD+ <=> Androstenedione + NADH + H+ (R01836, EC 1.1.1.239). Catalysed by 17beta-estradiol 17-dehydrogenase / 3alpha(17beta)-hydroxysteroid dehydrogenase (NAD+): HSD17B2 (137147791); 17beta-estradiol 17-dehydrogenase / 3alpha(17beta)-hydroxysteroid dehydrogenase (NAD+) / 3-oxoacyl-[acyl-carrier protein] reductase alpha subunit: HSD17B8 (137152389).
* Testosterone => Dihydrotestosterone. Dihydrotestosterone + NADP+ <=> Testosterone + NADPH + H+ (R02497, EC 1.3.1.22). Catalysed by 3-oxo-5-alpha-steroid 4-dehydrogenase 2: SRD5A2 (137157839); 3-oxo-5-alpha-steroid 4-dehydrogenase 3 / polyprenol reductase: SRD5A3 (137141622).
* 11-Deoxycorticosterone => Corticosterone. 11-Deoxycorticosterone + 2 Reduced ferredoxin + Oxygen + 2 H+ <=> Corticosterone + 2 Oxidized ferredoxin + H2O (R03851, EC 1.14.15.4). Catalysed by steroid 11beta-monooxygenase: 137161097.
* 11-Deoxycortisol => Cortisol. 11-Deoxycortisol + 2 Reduced ferredoxin + Oxygen + 2 H+ <=> Cortisol + 2 Oxidized ferredoxin + H2O (R02843, EC 1.14.15.4). Catalysed by steroid 11beta-monooxygenase: 137161097.
* 11-Deoxycorticosterone => 5alpha-Dihydrodeoxycorticosterone. 11-Deoxycorticosterone + NADPH + H+ <=> 5alpha-Dihydrodeoxycorticosterone + NADP+ (R08954, EC 1.3.1.22). Catalysed by 3-oxo-5-alpha-steroid 4-dehydrogenase 2: SRD5A2; 3-oxo-5-alpha-steroid 4-dehydrogenase 3 / polyprenol reductase: SRD5A3.
* Pregnenolone => 3beta-Hydroxypregn-5-en-20-one sulfate. Pregnenolone + Sulfate <=> 3beta-Hydroxypregn-5-en-20-one sulfate + H2O (R08942, EC 3.1.6.2). Catalysed by steryl-sulfatase: STS (137161627).
* Pregnenolone => 7alpha-Hydroxypregnenolone. Pregnenolone + NADPH + H+ + Oxygen <=> 7alpha-Hydroxypregnenolone + NADP+ + H2O (R08943, EC 1.14.14.29). Catalysed by 25/26-hydroxycholesterol 7alpha-hydroxylase: CYP7B1 (137156835).
* 17alpha,21-Dihydroxypregnenolone => 11beta,17alpha,21-Trihydroxypregnenolone. 17alpha,21-Dihydroxypregnenolone + 2 Reduced ferredoxin + Oxygen + 2 H+ <=> 11beta,17alpha,21-Trihydroxypregnenolone + 2 Oxidized ferredoxin + H2O (R04850, EC 1.14.15.4). Catalysed by steroid 11beta-monooxygenase: 137161097.
* 11beta-Hydroxyandrost-4-ene-3,17-dione => 11beta,17beta-Dihydroxy-4-androsten-3-one. 11beta,17beta-Dihydroxy-4-androsten-3-one + NAD+ <=> 11beta-Hydroxyandrost-4-ene-3,17-dione + NADH + H+ (R08945, EC 1.1.1.62). Catalysed by 17beta-estradiol 17-dehydrogenase: HSD17B1 (137148297); 17beta-estradiol 17-dehydrogenase / 3alpha(17beta)-hydroxysteroid dehydrogenase (NAD+): HSD17B2; 17beta-estradiol 17-dehydrogenase / 3alpha(17beta)-hydroxysteroid dehydrogenase (NAD+) / 3-oxoacyl-[acyl-carrier protein] reductase alpha subunit: HSD17B8.
* 11beta-Hydroxyandrost-4-ene-3,17-dione => 11beta,17beta-Dihydroxy-4-androsten-3-one. 11beta,17beta-Dihydroxy-4-androsten-3-one + NADP+ <=> 11beta-Hydroxyandrost-4-ene-3,17-dione + NADPH + H+ (R08980, EC 1.1.1.62). Catalysed by 17beta-estradiol 17-dehydrogenase: HSD17B1; 17beta-estradiol 17-dehydrogenase / 3alpha(17beta)-hydroxysteroid dehydrogenase (NAD+): HSD17B2; 17beta-estradiol 17-dehydrogenase / 3alpha(17beta)-hydroxysteroid dehydrogenase (NAD+) / 3-oxoacyl-[acyl-carrier protein] reductase alpha subunit: HSD17B8.
* 17alpha-Hydroxyprogesterone => 21-Deoxycortisol. 17alpha-Hydroxyprogesterone + 2 Reduced ferredoxin + Oxygen + 2 H+ <=> 21-Deoxycortisol + 2 Oxidized ferredoxin + H2O (R03329, EC 1.14.15.4). Catalysed by steroid 11beta-monooxygenase: 137161097.
* Androstenedione => 11beta-Hydroxyandrost-4-ene-3,17-dione. 2 Reduced adrenal ferredoxin + Androstenedione + Oxygen + 2 H+ <=> 11beta-Hydroxyandrost-4-ene-3,17-dione + 2 Oxidized adrenal ferredoxin + H2O (R02725, EC 1.14.15.4). Catalysed by steroid 11beta-monooxygenase: 137161097.
* Androstenedione => 5alpha-Androstane-3,17-dione. 5alpha-Androstane-3,17-dione + NADP+ <=> Androstenedione + NADPH + H+ (R10242, EC 1.3.1.22). Catalysed by 3-oxo-5-alpha-steroid 4-dehydrogenase 2: SRD5A2; 3-oxo-5-alpha-steroid 4-dehydrogenase 3 / polyprenol reductase: SRD5A3.
* Cholesterol => Cholesterol sulfate. Cholesterol + Sulfate <=> Cholesterol sulfate + H2O (R08941, EC 3.1.6.2). Catalysed by steryl-sulfatase: STS.
* 17alpha,20alpha-Dihydroxycholesterol => 4-Methylpentanal + 17alpha-Hydroxypregnenolone. 17alpha,20alpha-Dihydroxycholesterol + 2 Oxygen + 4 H+ + 4 Reduced adrenal ferredoxin <=> 17alpha-Hydroxypregnenolone + 4-Methylpentanal + 3 H2O + 4 Oxidized adrenal ferredoxin (R04676, EC 1.14.15.6). Catalysed by cholesterol monooxygenase (side-chain-cleaving): CYP11A1.
* Progesterone => 5alpha-Pregnane-3,20-dione. 5alpha-Pregnane-3,20-dione + NADP+ <=> Progesterone + NADPH + H+ (R02208, EC 1.3.1.22). Catalysed by 3-oxo-5-alpha-steroid 4-dehydrogenase 2: SRD5A2; 3-oxo-5-alpha-steroid 4-dehydrogenase 3 / polyprenol reductase: SRD5A3.
* Progesterone => 11beta-Hydroxyprogesterone. Progesterone + 2 Reduced ferredoxin + Oxygen + 2 H+ <=> 11beta-Hydroxyprogesterone + 2 Oxidized ferredoxin + H2O (R02218, EC 1.14.15.4). Catalysed by steroid 11beta-monooxygenase: 137161097.
* Dehydroepiandrosterone sulfate => Dehydroepiandrosterone. Dehydroepiandrosterone sulfate + H2O <=> Dehydroepiandrosterone + Sulfate (R03404, EC 3.1.6.2). Catalysed by steryl-sulfatase: STS.
* Estradiol-17beta <=> Estrone. Estradiol-17beta + NAD+ <=> Estrone + NADH + H+ (R02352, EC 1.1.1.62). Catalysed by 17beta-estradiol 17-dehydrogenase: HSD17B1; 17beta-estradiol 17-dehydrogenase / 3alpha(17beta)-hydroxysteroid dehydrogenase (NAD+): HSD17B2; 17beta-estradiol 17-dehydrogenase / 3alpha(17beta)-hydroxysteroid dehydrogenase (NAD+) / 3-oxoacyl-[acyl-carrier protein] reductase alpha subunit: HSD17B8.
* 2-Hydroxyestrone => 2-Methoxyestrone. 2-Hydroxyestrone + S-Adenosyl-L-methionine <=> 2-Methoxyestrone + S-Adenosyl-L-homocysteine (R04762, EC 2.1.1.6). Catalysed by catechol O-methyltransferase: 137147183, COMT (137147558).
* Estradiol-17beta <=> Estrone. Estradiol-17beta + NADP+ <=> Estrone + NADPH + H+ (R02353, EC 1.1.1.62). Catalysed by 17beta-estradiol 17-dehydrogenase: HSD17B1; 17beta-estradiol 17-dehydrogenase / 3alpha(17beta)-hydroxysteroid dehydrogenase (NAD+): HSD17B2; 17beta-estradiol 17-dehydrogenase / 3alpha(17beta)-hydroxysteroid dehydrogenase (NAD+) / 3-oxoacyl-[acyl-carrier protein] reductase alpha subunit: HSD17B8.
* Estradiol-17beta => 2-Hydroxyestradiol. Estradiol-17beta + H+ + Oxygen + NADH <=> 2-Hydroxyestradiol + NAD+ + H2O (R03088, EC 1.14.14.1). Catalysed by cytochrome P450 family 1 subfamily B1: CYP1B1 (137162735).
* 2-Hydroxyestradiol => 2-Methoxy-17beta-estradiol. 2-Hydroxyestradiol + S-Adenosyl-L-methionine <=> 2-Methoxy-17beta-estradiol + S-Adenosyl-L-homocysteine (R04764, EC 2.1.1.6). Catalysed by catechol O-methyltransferase: 137147183, COMT.
* Estriol <=> 16alpha-Hydroxyestrone. Estriol + NAD+ <=> 16alpha-Hydroxyestrone + NADH + H+ (R04681, EC 1.1.1.62). Catalysed by 17beta-estradiol 17-dehydrogenase: HSD17B1; 17beta-estradiol 17-dehydrogenase / 3alpha(17beta)-hydroxysteroid dehydrogenase (NAD+): HSD17B2; 17beta-estradiol 17-dehydrogenase / 3alpha(17beta)-hydroxysteroid dehydrogenase (NAD+) / 3-oxoacyl-[acyl-carrier protein] reductase alpha subunit: HSD17B8.
* Estriol <=> 16alpha-Hydroxyestrone. Estriol + NADP+ <=> 16alpha-Hydroxyestrone + NADPH + H+ (R04682, EC 1.1.1.62). Catalysed by 17beta-estradiol 17-dehydrogenase: HSD17B1; 17beta-estradiol 17-dehydrogenase / 3alpha(17beta)-hydroxysteroid dehydrogenase (NAD+): HSD17B2; 17beta-estradiol 17-dehydrogenase / 3alpha(17beta)-hydroxysteroid dehydrogenase (NAD+) / 3-oxoacyl-[acyl-carrier protein] reductase alpha subunit: HSD17B8.
* Estradiol-17beta => 2-Hydroxyestradiol. Estradiol-17beta + H+ + Oxygen + NADPH <=> 2-Hydroxyestradiol + NADP+ + H2O (R03090, EC 1.14.14.1). Catalysed by cytochrome P450 family 1 subfamily B1: CYP1B1.
* Dehydroepiandrosterone <=> 16alpha-Hydroxydehydroepiandrosterone. Dehydroepiandrosterone + H+ + Oxygen + NADPH <=> 16alpha-Hydroxydehydroepiandrosterone + NADP+ + H2O (R03408, EC 1.14.14.1). Catalysed by cytochrome P450 family 2 subfamily C: 137158828.
* Dehydroepiandrosterone => 7alpha-Hydroxydehydroepiandrosterone. Dehydroepiandrosterone + Oxygen + [Reduced NADPH---hemoprotein reductase] <=> 7alpha-Hydroxydehydroepiandrosterone + [Oxidized NADPH---hemoprotein reductase] + H2O (R08961, EC 1.14.14.23). Catalysed by cholesterol 7alpha-monooxygenase: CYP7A1 (137156744).

Other genes on the map:
* DHRS11 (137146634): 17beta-estradiol 17-dehydrogenase / 3beta-hydroxysteroid 3-dehydrogenase [K22970; EC 1.1.1.62, 1.1.1.270]

Modules complete in this genome:
* C21-Steroid hormone biosynthesis, progesterone => cortisol/cortisone (M00109)
* C19-Steroid hormone biosynthesis, pregnenolone => testosterone => dihydrotestosterone (M00976)
